Organism: Dioscorea dumetorum
Source: MapMan bin assignment (PLAZA 5.0)

Genes assigned to this bin (6):
DDU509G0277, DDU693G0654, DDU379G0001, DDU049G0281, DDU049G0005, DDU152G0007

MapMan bin: Cellular respiration > oxidative phosphorylation > alternative NAD(P)H dehydrogenase activities > type-II NAD(P)H dehydrogenase activities > NAD(P)H dehydrogenase (NDB)
Identifier: 2.4.2.1.2
Parent bin: Cellular respiration > oxidative phosphorylation > alternative NAD(P)H dehydrogenase activities > type-II NAD(P)H dehydrogenase activities
